Organism: Fragaria x ananassa
Source: PlantRegMap (part 6 of 6)
Method: promoter scan with the factor's binding motif, no further support

Genes with the motif in their promoter, continued:
FANhyb_icon00006293_a.1.g00001.1 FANhyb_icon00002869_a.1.g00001.1 FANhyb_rscf00000604.1.g00006.1 FANhyb_rscf00000227.1.g00012.1 FANhyb_icon00002946_a.1.g00001.1 FANhyb_rscf00002628.1.g00001.1 FANhyb_rscf00000722.1.g00009.1 FANhyb_rscf00004054.1.g00001.1 FANhyb_rscf00000189.1.g00001.1 FANhyb_rscf00001856.1.g00002.1 FANhyb_rscf00000329.1.g00009.1 FANhyb_rscf00000074.1.g00005.1 FANhyb_rscf00000429.1.g00005.1 FANhyb_icon00019507_a.1.g00001.1 FANhyb_rscf00000693.1.g00001.1 FANhyb_rscf00000100.1.g00007.1 FANhyb_rscf00000628.1.g00001.1 FANhyb_rscf00000365.1.g00001.1 FANhyb_rscf00000152.1.g00004.1 FANhyb_rscf00002683.1.g00001.1 FANhyb_rscf00000082.1.g00005.1 FANhyb_rscf00000202.1.g00008.1 FANhyb_rscf00000337.1.g00007.1 FANhyb_icon00006452_a.1.g00001.1 FANhyb_rscf00002327.1.g00002.1
FANhyb_rscf00000017.1.g00017.1 FANhyb_icon00020857_a.1.g00001.1 FANhyb_rscf00000339.1.g00006.1 FANhyb_rscf00000989.1.g00004.1 FANhyb_rscf00000958.1.g00005.1 FANhyb_rscf00000548.1.g00004.1 FANhyb_rscf00000967.1.g00005.1 FANhyb_rscf00000760.1.g00005.1 FANhyb_rscf00000710.1.g00007.1 FANhyb_rscf00000357.1.g00001.1 FANhyb_rscf00001662.1.g00001.1 FANhyb_rscf00001060.1.g00001.1 FANhyb_rscf00000270.1.g00005.1 FANhyb_rscf00000006.1.g00024.1 FANhyb_icon00023086_a.1.g00001.1 FANhyb_rscf00000096.1.g00021.1 FANhyb_icon00004527_a.1.g00001.1 FANhyb_rscf00001420.1.g00003.1 FANhyb_icon00025556_a.1.g00001.1 FANhyb_rscf00000249.1.g00005.1 FANhyb_rscf00001096.1.g00002.1 FANhyb_rscf00003625.1.g00001.1 FANhyb_icon00026490_a.1.g00001.1 FANhyb_icon00050646_a.1.g00001.1 FANhyb_icon00054529_a.1.g00001.1
FANhyb_rscf00001330.1.g00001.1 FANhyb_rscf00001161.1.g00002.1 FANhyb_icon00000091_a.1.g00001.1 FANhyb_icon00007701_a.1.g00001.1 FANhyb_icon00001576_a.1.g00001.1 FANhyb_rscf00006950.1.g00001.1 FANhyb_rscf00000045.1.g00023.1 FANhyb_rscf00001304.1.g00003.1 FANhyb_rscf00000235.1.g00014.1 FANhyb_rscf00001713.1.g00002.1 FANhyb_rscf00000210.1.g00001.1 FANhyb_rscf00000204.1.g00009.1 FANhyb_rscf00000011.1.g00015.1 FANhyb_rscf00002499.1.g00001.1 FANhyb_rscf00000178.1.g00003.1 FANhyb_rscf00000238.1.g00008.1 FANhyb_rscf00000192.1.g00008.1 FANhyb_icon00021536_a.1.g00001.1 FANhyb_rscf00002801.1.g00001.1 FANhyb_rscf00005812.1.g00002.1 FANhyb_rscf00000358.1.g00011.1 FANhyb_icon00022529_a.1.g00001.1 FANhyb_rscf00000019.1.g00010.1 FANhyb_rscf00004839.1.g00001.1 FANhyb_rscf00000454.1.g00007.1
FANhyb_icon00037617_a.1.g00001.1 FANhyb_rscf00000101.1.g00014.1 FANhyb_icon00009136_a.1.g00001.1 FANhyb_rscf00000078.1.g00001.1 FANhyb_rscf00000269.1.g00011.1 FANhyb_rscf00000063.1.g00018.1 FANhyb_rscf00000079.1.g00002.1 FANhyb_icon00034189_a.1.g00001.1 FANhyb_rscf00000126.1.g00001.1 FANhyb_rscf00001216.1.g00003.1 FANhyb_icon00016247_a.1.g00001.1 FANhyb_rscf00000302.1.g00007.1 FANhyb_rscf00003158.1.g00001.1 FANhyb_rscf00000987.1.g00001.1 FANhyb_rscf00000920.1.g00007.1 FANhyb_rscf00000198.1.g00009.1 FANhyb_rscf00007275.1.g00001.1 FANhyb_icon00030730_a.1.g00001.1 FANhyb_rscf00007105.1.g00001.1 FANhyb_rscf00003223.1.g00001.1 FANhyb_icon00001248_a.1.g00001.1 FANhyb_icon19748811_s.1.g00001.1 FANhyb_rscf00001036.1.g00002.1 FANhyb_rscf00000641.1.g00003.1 FANhyb_icon00006341_a.1.g00001.1
FANhyb_rscf00003760.1.g00001.1 FANhyb_rscf00000184.1.g00009.1 FANhyb_rscf00000755.1.g00003.1 FANhyb_rscf00001130.1.g00002.1 FANhyb_icon00016747_a.1.g00001.1 FANhyb_icon18734897_o.1.g00001.1 FANhyb_icon00023178_a.1.g00001.1 FANhyb_rscf00000015.1.g00004.1 FANhyb_rscf00001837.1.g00001.1 FANhyb_rscf00006573.1.g00001.1 FANhyb_rscf00000985.1.g00001.1 FANhyb_rscf00005783.1.g00001.1 FANhyb_rscf00001850.1.g00003.1 FANhyb_rscf00000285.1.g00005.1 FANhyb_icon00014163_a.1.g00001.1 FANhyb_icon00000647_a.1.g00001.1 FANhyb_rscf00000658.1.g00012.1 FANhyb_rscf00002483.1.g00001.1 FANhyb_rscf00000883.1.g00002.1 FANhyb_icon00010481_a.1.g00001.1 FANhyb_rscf00000683.1.g00003.1 FANhyb_rscf00001287.1.g00002.1 FANhyb_rscf00001010.1.g00001.1 FANhyb_icon00004220_a.1.g00001.1 FANhyb_rscf00000586.1.g00006.1
FANhyb_iscf00294044_1_s.1.g00001.1 FANhyb_rscf00000074.1.g00011.1 FANhyb_rscf00004708.1.g00001.1 FANhyb_rscf00000056.1.g00009.1 FANhyb_rscf00000712.1.g00002.1 FANhyb_rscf00000269.1.g00007.1 FANhyb_icon19333551_s.1.g00001.1 FANhyb_rscf00000214.1.g00006.1 FANhyb_rscf00000216.1.g00015.1 FANhyb_rscf00004892.1.g00001.1 FANhyb_rscf00005329.1.g00001.1 FANhyb_icon00003673_a.1.g00001.1 FANhyb_rscf00000203.1.g00011.1 FANhyb_icon00027257_a.1.g00001.1 FANhyb_rscf00001870.1.g00002.1 FANhyb_rscf00001103.1.g00004.1 FANhyb_rscf00000490.1.g00008.1 FANhyb_rscf00000090.1.g00014.1 FANhyb_rscf00003440.1.g00001.1 FANhyb_rscf00000490.1.g00001.1 FANhyb_rscf00001374.1.g00002.1 FANhyb_rscf00005370.1.g00001.1 FANhyb_icon00012827_a.1.g00001.1 FANhyb_rscf00000344.1.g00007.1 FANhyb_rscf00000537.1.g00001.1
FANhyb_rscf00000566.1.g00008.1 FANhyb_icon00037037_a.1.g00001.1 FANhyb_rscf00005695.1.g00001.1 FANhyb_rscf00002736.1.g00001.1 FANhyb_icon00009565_a.1.g00001.1 FANhyb_rscf00004843.1.g00001.1 FANhyb_rscf00002913.1.g00002.1 FANhyb_rscf00005638.1.g00002.1 FANhyb_rscf00000532.1.g00009.1 FANhyb_icon00021648_a.1.g00001.1 FANhyb_icon00001294_a.1.g00001.1 FANhyb_rscf00000785.1.g00005.1 FANhyb_rscf00000467.1.g00010.1 FANhyb_rscf00000086.1.g00004.1 FANhyb_rscf00000519.1.g00003.1 FANhyb_rscf00000212.1.g00009.1 FANhyb_rscf00001991.1.g00004.1 FANhyb_icon00010765_a.1.g00001.1 FANhyb_rscf00007579.1.g00001.1 FANhyb_rscf00000252.1.g00010.1 FANhyb_icon00052223_a.1.g00001.1 FANhyb_rscf00001465.1.g00001.1 FANhyb_rscf00002292.1.g00002.1 FANhyb_rscf00004175.1.g00001.1 FANhyb_icon00009800_a.1.g00001.1
FANhyb_rscf00005525.1.g00001.1 FANhyb_rscf00004992.1.g00001.1 FANhyb_rscf00000733.1.g00005.1 FANhyb_icon00044749_a.1.g00001.1 FANhyb_rscf00002618.1.g00002.1 FANhyb_icon00008187_a.1.g00001.1 FANhyb_rscf00000571.1.g00007.1 FANhyb_rscf00006610.1.g00001.1 FANhyb_rscf00000478.1.g00011.1 FANhyb_rscf00000209.1.g00014.1 FANhyb_icon00005307_a.1.g00001.1 FANhyb_rscf00000412.1.g00010.1 FANhyb_rscf00000120.1.g00013.1 FANhyb_icon00004231_a.1.g00001.1 FANhyb_rscf00001232.1.g00002.1 FANhyb_icon00003229_a.1.g00001.1 FANhyb_rscf00000132.1.g00009.1 FANhyb_rscf00000507.1.g00006.1 FANhyb_rscf00000223.1.g00006.1 FANhyb_icon00016969_a.1.g00001.1 FANhyb_rscf00004248.1.g00001.1 FANhyb_icon00007218_a.1.g00001.1 FANhyb_rscf00000080.1.g00013.1 FANhyb_rscf00003036.1.g00001.1 FANhyb_icon00026430_a.1.g00001.1
FANhyb_rscf00002096.1.g00001.1 FANhyb_icon00012135_a.1.g00001.1 FANhyb_icon00007341_a.1.g00001.1 FANhyb_icon00029520_a.1.g00001.1 FANhyb_rscf00000156.1.g00013.1 FANhyb_rscf00000410.1.g00009.1 FANhyb_icon00030577_a.1.g00001.1 FANhyb_rscf00000014.1.g00007.1 FANhyb_rscf00000687.1.g00009.1 FANhyb_rscf00000857.1.g00002.1 FANhyb_rscf00000499.1.g00008.1 FANhyb_icon00000411_a.1.g00001.1 FANhyb_icon19206287_o.1.g00001.1 FANhyb_icon00031148_a.1.g00001.1 FANhyb_rscf00000009.1.g00012.1 FANhyb_rscf00000124.1.g00004.1 FANhyb_icon00009617_a.1.g00001.1 FANhyb_rscf00003076.1.g00001.1 FANhyb_icon00048341_a.1.g00001.1 FANhyb_icon00004164_a.1.g00001.1 FANhyb_rscf00006979.1.g00001.1 FANhyb_icon00009421_a.1.g00001.1 FANhyb_rscf00001973.1.g00001.1 FANhyb_rscf00000070.1.g00008.1 FANhyb_rscf00001191.1.g00003.1
FANhyb_rscf00000775.1.g00005.1 FANhyb_rscf00000678.1.g00003.1 FANhyb_rscf00004365.1.g00001.1 FANhyb_rscf00007178.1.g00001.1 FANhyb_icon00017466_a.1.g00001.1 FANhyb_rscf00007091.1.g00001.1 FANhyb_rscf00001289.1.g00002.1 FANhyb_rscf00006410.1.g00001.1 FANhyb_rscf00000073.1.g00010.1 FANhyb_rscf00000139.1.g00001.1 FANhyb_rscf00006595.1.g00001.1 FANhyb_rscf00001583.1.g00003.1 FANhyb_icon18787665_s.1.g00001.1 FANhyb_rscf00002751.1.g00002.1 FANhyb_rscf00006676.1.g00001.1 FANhyb_rscf00000369.1.g00004.1 FANhyb_rscf00000083.1.g00014.1 FANhyb_icon00026717_a.1.g00001.1 FANhyb_icon00002996_a.1.g00001.1 FANhyb_icon19635469_s.1.g00001.1 FANhyb_rscf00000014.1.g00011.1 FANhyb_rscf00000345.1.g00011.1 FANhyb_icon00007986_a.1.g00001.1 FANhyb_icon00008637_a.1.g00001.1 FANhyb_icon00026382_a.1.g00001.1
FANhyb_rscf00000008.1.g00030.1 FANhyb_rscf00000149.1.g00019.1 FANhyb_icon00001688_a.1.g00001.1 FANhyb_rscf00000253.1.g00007.1 FANhyb_rscf00000331.1.g00008.1 FANhyb_icon00000079_a.1.g00001.1 FANhyb_rscf00000178.1.g00012.1 FANhyb_rscf00001971.1.g00002.1 FANhyb_rscf00000092.1.g00012.1 FANhyb_rscf00002605.1.g00001.1 FANhyb_icon00023052_a.1.g00001.1 FANhyb_rscf00000106.1.g00013.1 FANhyb_icon00008477_a.1.g00002.1 FANhyb_icon00025056_a.1.g00001.1 FANhyb_rscf00001415.1.g00001.1 FANhyb_icon00026122_a.1.g00001.1 FANhyb_rscf00001753.1.g00002.1 FANhyb_rscf00006466.1.g00001.1 FANhyb_rscf00002918.1.g00002.1 FANhyb_rscf00000002.1.g00053.1 FANhyb_icon00002330_a.1.g00001.1 FANhyb_rscf00003119.1.g00002.1 FANhyb_rscf00004002.1.g00001.1 FANhyb_rscf00001767.1.g00002.1 FANhyb_rscf00000661.1.g00007.1
FANhyb_rscf00001768.1.g00006.1 FANhyb_rscf00000682.1.g00006.1 FANhyb_rscf00006905.1.g00002.1 FANhyb_rscf00001716.1.g00002.1 FANhyb_rscf00000026.1.g00016.1 FANhyb_rscf00000271.1.g00002.1 FANhyb_rscf00006033.1.g00001.1 FANhyb_icon00003585_a.1.g00001.1 FANhyb_rscf00000864.1.g00006.1 FANhyb_rscf00000122.1.g00015.1 FANhyb_rscf00000807.1.g00006.1 FANhyb_icon20594150_s.1.g00001.1 FANhyb_icon00000461_a.1.g00001.1 FANhyb_rscf00000711.1.g00004.1 FANhyb_icon20150611_s.1.g00001.1 FANhyb_rscf00000085.1.g00003.1 FANhyb_rscf00000014.1.g00032.1 FANhyb_icon00002493_a.1.g00001.1 FANhyb_rscf00000976.1.g00005.1 FANhyb_icon00013118_a.1.g00001.1 FANhyb_rscf00000003.1.g00022.1 FANhyb_icon00000755_a.1.g00001.1 FANhyb_rscf00000024.1.g00010.1 FANhyb_icon00006874_a.1.g00001.1 FANhyb_rscf00002001.1.g00001.1
FANhyb_rscf00000085.1.g00011.1 FANhyb_rscf00000303.1.g00001.1 FANhyb_rscf00002424.1.g00002.1 FANhyb_icon00004877_a.1.g00001.1 FANhyb_rscf00000707.1.g00002.1 FANhyb_rscf00001379.1.g00001.1 FANhyb_icon18208875_s.1.g00001.1 FANhyb_icon18100931_s.1.g00001.1 FANhyb_rscf00000335.1.g00016.1 FANhyb_rscf00000230.1.g00007.1 FANhyb_rscf00000060.1.g00020.1 FANhyb_rscf00000931.1.g00006.1 FANhyb_rscf00000254.1.g00010.1 FANhyb_iscf00359038_s.1.g00001.1 FANhyb_rscf00000297.1.g00003.1 FANhyb_rscf00000015.1.g00001.1 FANhyb_icon00001386_a.1.g00001.1 FANhyb_rscf00000807.1.g00004.1 FANhyb_icon00032209_a.1.g00001.1 FANhyb_rscf00003454.1.g00001.1 FANhyb_rscf00002696.1.g00001.1 FANhyb_rscf00000482.1.g00003.1 FANhyb_rscf00003212.1.g00001.1 FANhyb_rscf00000078.1.g00018.1 FANhyb_icon17414040_r.1.g00001.1
FANhyb_icon00005847_a.1.g00001.1 FANhyb_rscf00000216.1.g00012.1 FANhyb_rscf00001559.1.g00002.1 FANhyb_icon19503415_s.1.g00001.1 FANhyb_rscf00001694.1.g00001.1 FANhyb_rscf00000642.1.g00005.1 FANhyb_icon00041270_a.1.g00001.1 FANhyb_icon00007199_a.1.g00001.1 FANhyb_rscf00001676.1.g00003.1 FANhyb_icon00013523_a.1.g00001.1 FANhyb_rscf00000892.1.g00006.1 FANhyb_rscf00001984.1.g00001.1 FANhyb_icon00000916_a.1.g00001.1 FANhyb_rscf00000956.1.g00007.1 FANhyb_rscf00003133.1.g00001.1 FANhyb_rscf00001903.1.g00001.1 FANhyb_icon20270107_s.1.g00001.1 FANhyb_rscf00000277.1.g00003.1 FANhyb_rscf00000023.1.g00008.1 FANhyb_rscf00000853.1.g00005.1 FANhyb_rscf00000137.1.g00005.1 FANhyb_rscf00000100.1.g00006.1 FANhyb_rscf00000765.1.g00005.1 FANhyb_icon00028904_a.1.g00001.1 FANhyb_icon00010876_a.1.g00001.1
FANhyb_rscf00001268.1.g00003.1 FANhyb_rscf00000053.1.g00024.1 FANhyb_icon00030607_a.1.g00001.1 FANhyb_rscf00003109.1.g00002.1 FANhyb_rscf00000555.1.g00010.1 FANhyb_rscf00002886.1.g00001.1 FANhyb_rscf00000288.1.g00001.1 FANhyb_icon00034378_a.1.g00001.1 FANhyb_rscf00000665.1.g00006.1 FANhyb_rscf00000281.1.g00001.1 FANhyb_rscf00000435.1.g00009.1 FANhyb_rscf00000581.1.g00002.1 FANhyb_iscf00361965_s.1.g00001.1 FANhyb_icon00035230_a.1.g00001.1 FANhyb_rscf00005999.1.g00001.1 FANhyb_icon00039550_a.1.g00001.1 FANhyb_rscf00000660.1.g00007.1 FANhyb_icon00053050_a.1.g00001.1 FANhyb_rscf00003368.1.g00001.1 FANhyb_icon00013303_a.1.g00001.1 FANhyb_rscf00001165.1.g00002.1 FANhyb_rscf00000533.1.g00002.1 FANhyb_icon00013655_a.1.g00001.1 FANhyb_icon00031819_a.1.g00001.1 FANhyb_icon00002665_a.1.g00001.1
FANhyb_rscf00000073.1.g00003.1 FANhyb_icon00001224_a.1.g00001.1 FANhyb_rscf00006250.1.g00001.1 FANhyb_rscf00000060.1.g00021.1 FANhyb_rscf00000315.1.g00005.1 FANhyb_rscf00000053.1.g00020.1 FANhyb_rscf00000098.1.g00017.1 FANhyb_rscf00002342.1.g00003.1 FANhyb_icon00010435_a.1.g00001.1 FANhyb_rscf00003271.1.g00001.1 FANhyb_rscf00000955.1.g00001.1 FANhyb_rscf00000305.1.g00007.1 FANhyb_rscf00005885.1.g00001.1 FANhyb_rscf00000675.1.g00004.1 FANhyb_rscf00000967.1.g00004.1 FANhyb_rscf00000013.1.g00027.1 FANhyb_rscf00000809.1.g00008.1 FANhyb_rscf00000053.1.g00001.1 FANhyb_rscf00003230.1.g00001.1 FANhyb_rscf00000306.1.g00006.1 FANhyb_rscf00000449.1.g00003.1 FANhyb_icon00005241_a.1.g00001.1 FANhyb_rscf00002935.1.g00001.1 FANhyb_rscf00002070.1.g00001.1 FANhyb_rscf00007131.1.g00001.1
FANhyb_rscf00001612.1.g00005.1 FANhyb_rscf00006513.1.g00001.1 FANhyb_rscf00000467.1.g00004.1 FANhyb_rscf00000258.1.g00007.1 FANhyb_icon18932135_s.1.g00001.1 FANhyb_rscf00000132.1.g00006.1 FANhyb_icon00000046_a.1.g00001.1 FANhyb_icon00006357_a.1.g00001.1 FANhyb_icon17376840_o.1.g00001.1 FANhyb_rscf00000234.1.g00012.1 FANhyb_rscf00002432.1.g00001.1 FANhyb_icon00027779_a.1.g00001.1 FANhyb_rscf00000040.1.g00018.1 FANhyb_rscf00003159.1.g00002.1 FANhyb_rscf00000102.1.g00002.1 FANhyb_rscf00000033.1.g00021.1 FANhyb_rscf00000449.1.g00004.1 FANhyb_rscf00000042.1.g00003.1 FANhyb_rscf00005092.1.g00001.1 FANhyb_rscf00000857.1.g00001.1 FANhyb_rscf00001203.1.g00001.1 FANhyb_rscf00000146.1.g00011.1 FANhyb_rscf00002024.1.g00002.1 FANhyb_rscf00002530.1.g00001.1 FANhyb_icon20040849_s.1.g00001.1
FANhyb_rscf00000032.1.g00017.1 FANhyb_icon00009116_a.1.g00001.1 FANhyb_rscf00000004.1.g00015.1 FANhyb_rscf00000059.1.g00014.1 FANhyb_rscf00006646.1.g00001.1 FANhyb_icon00013348_a.1.g00001.1 FANhyb_rscf00000192.1.g00015.1 FANhyb_rscf00000637.1.g00007.1 FANhyb_icon00003680_a.1.g00001.1 FANhyb_rscf00001397.1.g00001.1 FANhyb_rscf00000014.1.g00002.1 FANhyb_rscf00001456.1.g00001.1 FANhyb_icon00025004_a.1.g00001.1 FANhyb_rscf00000031.1.g00005.1 FANhyb_rscf00000230.1.g00016.1 FANhyb_icon00030720_a.1.g00001.1 FANhyb_rscf00001998.1.g00001.1 FANhyb_rscf00000964.1.g00003.1 FANhyb_icon00025450_a.1.g00001.1 FANhyb_rscf00000066.1.g00010.1 FANhyb_rscf00000386.1.g00011.1 FANhyb_icon00006171_a.1.g00001.1 FANhyb_rscf00000844.1.g00002.1 FANhyb_rscf00001239.1.g00003.1 FANhyb_rscf00000241.1.g00003.1
FANhyb_rscf00001046.1.g00004.1 FANhyb_rscf00002502.1.g00001.1 FANhyb_icon00011109_a.1.g00001.1 FANhyb_rscf00002982.1.g00001.1 FANhyb_rscf00002177.1.g00003.1 FANhyb_rscf00000386.1.g00013.1 FANhyb_rscf00000426.1.g00001.1 FANhyb_icon00002069_a.1.g00001.1 FANhyb_rscf00000742.1.g00007.1 FANhyb_rscf00005884.1.g00001.1 FANhyb_icon00000764_a.1.g00001.1 FANhyb_rscf00005041.1.g00001.1 FANhyb_rscf00002779.1.g00002.1 FANhyb_rscf00000837.1.g00002.1 FANhyb_rscf00000409.1.g00005.1 FANhyb_rscf00000050.1.g00014.1 FANhyb_rscf00000609.1.g00003.1 FANhyb_rscf00003901.1.g00001.1 FANhyb_rscf00006486.1.g00001.1 FANhyb_icon00029474_a.1.g00001.1 FANhyb_icon00000245_a.1.g00001.1 FANhyb_icon00006266_a.1.g00001.1 FANhyb_icon00005572_a.1.g00001.1 FANhyb_rscf00001926.1.g00001.1 FANhyb_rscf00000453.1.g00007.1
FANhyb_icon00026085_a.1.g00001.1 FANhyb_rscf00001902.1.g00001.1 FANhyb_rscf00005343.1.g00002.1 FANhyb_rscf00000240.1.g00007.1 FANhyb_rscf00001097.1.g00002.1 FANhyb_rscf00000981.1.g00004.1 FANhyb_rscf00004229.1.g00001.1 FANhyb_rscf00000250.1.g00001.1 FANhyb_rscf00000693.1.g00002.1 FANhyb_rscf00000028.1.g00006.1 FANhyb_rscf00005420.1.g00001.1 FANhyb_icon00024275_a.1.g00001.1 FANhyb_icon00010154_a.1.g00001.1 FANhyb_rscf00000107.1.g00017.1 FANhyb_icon00013514_a.1.g00001.1 FANhyb_icon00007606_a.1.g00001.1 FANhyb_rscf00000934.1.g00002.1 FANhyb_iscf00360727_s.1.g00001.1 FANhyb_rscf00006462.1.g00001.1 FANhyb_rscf00000171.1.g00007.1 FANhyb_rscf00000078.1.g00017.1 FANhyb_icon00011339_a.1.g00001.1 FANhyb_icon17597487_o.1.g00001.1 FANhyb_icon00015844_a.1.g00001.1 FANhyb_rscf00000112.1.g00005.1
FANhyb_rscf00000871.1.g00005.1 FANhyb_rscf00001609.1.g00002.1 FANhyb_rscf00000041.1.g00020.1 FANhyb_rscf00000575.1.g00006.1 FANhyb_icon00049595_a.1.g00001.1 FANhyb_rscf00000451.1.g00002.1 FANhyb_rscf00004189.1.g00001.1 FANhyb_rscf00000934.1.g00004.1 FANhyb_rscf00000202.1.g00002.1 FANhyb_rscf00000028.1.g00001.1 FANhyb_rscf00000568.1.g00005.1 FANhyb_icon19960821_s.1.g00001.1 FANhyb_icon00030318_a.1.g00001.1 FANhyb_rscf00007163.1.g00001.1 FANhyb_rscf00001801.1.g00001.1 FANhyb_rscf00003113.1.g00001.1 FANhyb_icon00008271_a.1.g00001.1 FANhyb_rscf00000224.1.g00017.1 FANhyb_rscf00005388.1.g00001.1 FANhyb_rscf00001682.1.g00002.1 FANhyb_rscf00002004.1.g00003.1 FANhyb_rscf00005713.1.g00001.1 FANhyb_rscf00002021.1.g00002.1 FANhyb_rscf00001963.1.g00003.1 FANhyb_icon00014693_a.1.g00001.1
FANhyb_rscf00000523.1.g00009.1 FANhyb_icon00017134_a.1.g00001.1 FANhyb_rscf00001397.1.g00005.1 FANhyb_icon00053341_a.1.g00001.1 FANhyb_rscf00001781.1.g00001.1 FANhyb_icon00010389_a.1.g00001.1 FANhyb_rscf00005942.1.g00001.1 FANhyb_rscf00000150.1.g00005.1 FANhyb_rscf00001012.1.g00006.1 FANhyb_rscf00000437.1.g00002.1 FANhyb_rscf00000084.1.g00023.1 FANhyb_rscf00000027.1.g00027.1 FANhyb_rscf00000024.1.g00029.1 FANhyb_rscf00002964.1.g00001.1 FANhyb_icon00008353_a.1.g00001.1 FANhyb_rscf00001628.1.g00001.1 FANhyb_rscf00001213.1.g00004.1 FANhyb_rscf00000318.1.g00008.1 FANhyb_rscf00000289.1.g00009.1 FANhyb_icon00006335_a.1.g00001.1 FANhyb_rscf00000452.1.g00006.1 FANhyb_rscf00000078.1.g00002.1 FANhyb_rscf00006852.1.g00001.1 FANhyb_rscf00000132.1.g00008.1 FANhyb_rscf00001945.1.g00002.1
FANhyb_rscf00000032.1.g00010.1 FANhyb_rscf00002168.1.g00001.1 FANhyb_rscf00000013.1.g00021.1 FANhyb_rscf00000907.1.g00004.1 FANhyb_icon00008812_a.1.g00001.1 FANhyb_rscf00001033.1.g00002.1 FANhyb_rscf00001244.1.g00001.1 FANhyb_icon00019282_a.1.g00001.1 FANhyb_rscf00000266.1.g00001.1 FANhyb_rscf00000386.1.g00001.1 FANhyb_rscf00000731.1.g00006.1 FANhyb_icon00004085_a.1.g00001.1 FANhyb_rscf00000212.1.g00008.1 FANhyb_icon00001349_a.1.g00001.1 FANhyb_rscf00000117.1.g00015.1 FANhyb_icon00008799_a.1.g00001.1 FANhyb_rscf00000063.1.g00002.1 FANhyb_rscf00001484.1.g00002.1 FANhyb_icon00010312_a.1.g00001.1 FANhyb_rscf00000356.1.g00015.1 FANhyb_rscf00001103.1.g00001.1 FANhyb_icon19947811_s.1.g00001.1 FANhyb_rscf00000206.1.g00005.1 FANhyb_rscf00003554.1.g00001.1 FANhyb_rscf00000263.1.g00004.1
FANhyb_icon00001437_a.1.g00001.1 FANhyb_rscf00000010.1.g00012.1 FANhyb_rscf00005649.1.g00001.1 FANhyb_icon00019309_a.1.g00002.1 FANhyb_rscf00000145.1.g00012.1 FANhyb_rscf00000275.1.g00001.1 FANhyb_icon00036376_a.1.g00001.1 FANhyb_rscf00002824.1.g00001.1 FANhyb_rscf00000247.1.g00010.1 FANhyb_rscf00002952.1.g00001.1 FANhyb_rscf00002828.1.g00001.1 FANhyb_rscf00006385.1.g00001.1 FANhyb_icon00009610_a.1.g00001.1 FANhyb_rscf00005232.1.g00001.1 FANhyb_rscf00003041.1.g00001.1 FANhyb_icon00017918_a.1.g00001.1 FANhyb_icon00053112_a.1.g00001.1 FANhyb_rscf00006373.1.g00001.1 FANhyb_rscf00001061.1.g00001.1 FANhyb_rscf00000604.1.g00002.1 FANhyb_rscf00000165.1.g00011.1 FANhyb_rscf00000002.1.g00029.1 FANhyb_icon00002152_a.1.g00001.1 FANhyb_icon00014083_a.1.g00001.1 FANhyb_icon00002108_a.1.g00001.1
FANhyb_rscf00003228.1.g00001.1 FANhyb_icon00036967_a.1.g00001.1 FANhyb_rscf00000123.1.g00007.1 FANhyb_rscf00001600.1.g00002.1 FANhyb_icon00003357_a.1.g00001.1 FANhyb_rscf00000828.1.g00001.1 FANhyb_rscf00000296.1.g00004.1 FANhyb_rscf00000666.1.g00007.1 FANhyb_icon00033795_a.1.g00001.1 FANhyb_rscf00000062.1.g00005.1 FANhyb_rscf00000095.1.g00020.1 FANhyb_icon00001390_a.1.g00001.1 FANhyb_rscf00000079.1.g00022.1 FANhyb_icon00014319_a.1.g00001.1 FANhyb_rscf00000079.1.g00010.1 FANhyb_rscf00000763.1.g00001.1 FANhyb_rscf00005104.1.g00001.1 FANhyb_rscf00000539.1.g00001.1 FANhyb_rscf00001066.1.g00001.1 FANhyb_rscf00000790.1.g00004.1 FANhyb_rscf00000158.1.g00002.1 FANhyb_icon00016616_a.1.g00001.1 FANhyb_rscf00000694.1.g00004.1 FANhyb_rscf00000025.1.g00030.1 FANhyb_icon00036867_a.1.g00001.1
FANhyb_rscf00000040.1.g00020.1 FANhyb_icon00000103_a.1.g00001.1 FANhyb_icon00002720_a.1.g00001.1 FANhyb_icon00008820_a.1.g00001.1 FANhyb_icon00001648_a.1.g00001.1 FANhyb_rscf00000130.1.g00013.1 FANhyb_rscf00003125.1.g00001.1 FANhyb_rscf00000305.1.g00010.1 FANhyb_rscf00000153.1.g00008.1 FANhyb_icon00020668_a.1.g00001.1 FANhyb_rscf00000392.1.g00011.1 FANhyb_rscf00000412.1.g00006.1 FANhyb_icon00001660_a.1.g00001.1 FANhyb_rscf00000004.1.g00023.1 FANhyb_rscf00000002.1.g00004.1 FANhyb_icon00010747_a.1.g00001.1 FANhyb_icon00013751_a.1.g00001.1 FANhyb_icon00001646_a.1.g00001.1 FANhyb_rscf00003927.1.g00001.1 FANhyb_icon00007313_a.1.g00001.1 FANhyb_icon00006658_a.1.g00001.1 FANhyb_rscf00000449.1.g00005.1 FANhyb_rscf00000177.1.g00005.1 FANhyb_rscf00002139.1.g00001.1 FANhyb_rscf00000565.1.g00001.1
FANhyb_rscf00000108.1.g00010.1 FANhyb_icon00020849_a.1.g00001.1 FANhyb_rscf00000928.1.g00005.1 FANhyb_rscf00000022.1.g00019.1 FANhyb_rscf00002211.1.g00002.1 FANhyb_rscf00000168.1.g00008.1 FANhyb_rscf00000137.1.g00006.1 FANhyb_rscf00000022.1.g00018.1 FANhyb_icon00035147_a.1.g00001.1 FANhyb_rscf00000061.1.g00018.1 FANhyb_rscf00001288.1.g00002.1 FANhyb_rscf00000705.1.g00007.1 FANhyb_rscf00000452.1.g00003.1 FANhyb_icon00060335_a.1.g00001.1 FANhyb_rscf00000926.1.g00003.1 FANhyb_icon00019829_a.1.g00001.1 FANhyb_rscf00003126.1.g00001.1 FANhyb_rscf00000825.1.g00002.1 FANhyb_rscf00000446.1.g00009.1 FANhyb_rscf00000067.1.g00009.1 FANhyb_rscf00000141.1.g00011.1 FANhyb_icon00024115_a.1.g00001.1 FANhyb_icon00009219_a.1.g00001.1 FANhyb_icon00045086_a.1.g00001.1 FANhyb_rscf00002612.1.g00002.1
FANhyb_rscf00000040.1.g00003.1 FANhyb_rscf00001313.1.g00004.1 FANhyb_rscf00000246.1.g00012.1 FANhyb_rscf00001258.1.g00001.1 FANhyb_rscf00006260.1.g00001.1 FANhyb_rscf00000241.1.g00002.1 FANhyb_rscf00001629.1.g00001.1 FANhyb_rscf00000237.1.g00001.1 FANhyb_icon20329957_s.1.g00001.1 FANhyb_icon00037240_a.1.g00001.1 FANhyb_rscf00002253.1.g00001.1 FANhyb_rscf00002679.1.g00001.1 FANhyb_rscf00000162.1.g00018.1 FANhyb_icon00007537_a.1.g00001.1 FANhyb_rscf00000947.1.g00008.1 FANhyb_icon00013911_a.1.g00001.1 FANhyb_icon00040027_a.1.g00001.1 FANhyb_icon00019147_a.1.g00001.1 FANhyb_rscf00001742.1.g00001.1 FANhyb_icon00018154_a.1.g00001.1 FANhyb_icon00015810_a.1.g00001.1 FANhyb_icon00013168_a.1.g00001.1 FANhyb_rscf00000367.1.g00001.1 FANhyb_rscf00000164.1.g00002.1 FANhyb_rscf00000249.1.g00001.1
FANhyb_rscf00001390.1.g00002.1 FANhyb_rscf00000437.1.g00007.1 FANhyb_rscf00002140.1.g00001.1 FANhyb_rscf00000064.1.g00024.1 FANhyb_rscf00000057.1.g00004.1 FANhyb_rscf00000104.1.g00013.1 FANhyb_rscf00000459.1.g00008.1 FANhyb_rscf00000053.1.g00016.1 FANhyb_rscf00000436.1.g00002.1 FANhyb_rscf00000124.1.g00014.1 FANhyb_rscf00002385.1.g00001.1 FANhyb_rscf00003341.1.g00002.1 FANhyb_rscf00001828.1.g00001.1 FANhyb_rscf00002793.1.g00001.1 FANhyb_icon00037894_a.1.g00001.1 FANhyb_icon00001331_a.1.g00001.1 FANhyb_rscf00007321.1.g00002.1 FANhyb_icon00033851_a.1.g00001.1 FANhyb_icon00061897_a.1.g00001.1 FANhyb_icon00029392_a.1.g00001.1 FANhyb_rscf00000091.1.g00007.1 FANhyb_icon16161287_o.1.g00001.1 FANhyb_icon00007679_a.1.g00001.1 FANhyb_rscf00000029.1.g00011.1 FANhyb_rscf00000076.1.g00014.1
FANhyb_rscf00000443.1.g00001.1 FANhyb_rscf00000016.1.g00024.1 FANhyb_rscf00001406.1.g00005.1 FANhyb_icon00001193_a.1.g00001.1 FANhyb_rscf00000006.1.g00038.1 FANhyb_icon00016240_a.1.g00001.1 FANhyb_icon00045389_a.1.g00001.1 FANhyb_icon00028316_a.1.g00001.1 FANhyb_rscf00007104.1.g00001.1 FANhyb_icon00029167_a.1.g00001.1 FANhyb_icon00006184_a.1.g00001.1 FANhyb_rscf00000879.1.g00003.1 FANhyb_icon00046723_a.1.g00001.1 FANhyb_icon00000309_a.1.g00001.1 FANhyb_rscf00004021.1.g00001.1 FANhyb_icon00006354_a.1.g00001.1 FANhyb_icon00018295_a.1.g00001.1 FANhyb_icon18959393_s.1.g00001.1 FANhyb_rscf00000117.1.g00003.1 FANhyb_rscf00000623.1.g00001.1 FANhyb_rscf00000449.1.g00007.1 FANhyb_rscf00000690.1.g00003.1 FANhyb_rscf00000100.1.g00003.1 FANhyb_rscf00000003.1.g00042.1 FANhyb_icon00002360_a.1.g00001.1
FANhyb_rscf00004615.1.g00001.1 FANhyb_rscf00000655.1.g00002.1 FANhyb_rscf00002872.1.g00001.1 FANhyb_icon00018413_a.1.g00001.1 FANhyb_icon00036938_a.1.g00001.1 FANhyb_rscf00006183.1.g00001.1 FANhyb_rscf00000527.1.g00010.1 FANhyb_rscf00000116.1.g00002.1 FANhyb_rscf00000219.1.g00014.1 FANhyb_icon00034841_a.1.g00001.1 FANhyb_icon00034119_a.1.g00001.1 FANhyb_rscf00000018.1.g00017.1 FANhyb_icon00017383_a.1.g00001.1 FANhyb_icon16900636_r.1.g00001.1 FANhyb_rscf00000661.1.g00008.1 FANhyb_icon00009343_a.1.g00001.1 FANhyb_rscf00000517.1.g00002.1 FANhyb_rscf00004191.1.g00001.1 FANhyb_rscf00000056.1.g00003.1 FANhyb_rscf00000140.1.g00011.1 FANhyb_rscf00000403.1.g00008.1 FANhyb_rscf00000268.1.g00002.1 FANhyb_icon00010315_a.1.g00001.1 FANhyb_rscf00005991.1.g00001.1 FANhyb_rscf00000272.1.g00003.1
FANhyb_rscf00007174.1.g00001.1 FANhyb_rscf00007463.1.g00001.1 FANhyb_rscf00000174.1.g00006.1 FANhyb_rscf00001147.1.g00003.1 FANhyb_icon00001111_a.1.g00002.1 FANhyb_rscf00000794.1.g00002.1 FANhyb_rscf00000696.1.g00005.1 FANhyb_rscf00001123.1.g00001.1 FANhyb_rscf00006192.1.g00001.1 FANhyb_icon00000547_a.1.g00001.1 FANhyb_rscf00000003.1.g00021.1 FANhyb_rscf00001081.1.g00001.1 FANhyb_rscf00000187.1.g00020.1 FANhyb_rscf00000010.1.g00001.1 FANhyb_icon00016056_a.1.g00001.1 FANhyb_rscf00000027.1.g00030.1 FANhyb_rscf00000443.1.g00006.1 FANhyb_icon00000458_a.1.g00002.1 FANhyb_icon00000677_a.1.g00001.1 FANhyb_icon00005083_a.1.g00001.1 FANhyb_rscf00002215.1.g00001.1 FANhyb_rscf00005023.1.g00001.1 FANhyb_rscf00001794.1.g00001.1 FANhyb_rscf00004635.1.g00001.1 FANhyb_rscf00000248.1.g00011.1
FANhyb_rscf00000025.1.g00003.1 FANhyb_rscf00001563.1.g00002.1 FANhyb_icon17409750_o.1.g00001.1 FANhyb_rscf00006804.1.g00001.1 FANhyb_rscf00000589.1.g00009.1 FANhyb_rscf00005319.1.g00001.1 FANhyb_rscf00000046.1.g00023.1 FANhyb_icon00003116_a.1.g00001.1 FANhyb_rscf00004952.1.g00001.1 FANhyb_rscf00003713.1.g00002.1 FANhyb_rscf00000674.1.g00002.1 FANhyb_icon20447967_s.1.g00001.1 FANhyb_rscf00000008.1.g00050.1 FANhyb_icon00003406_a.1.g00001.1 FANhyb_icon00013374_a.1.g00001.1 FANhyb_rscf00000169.1.g00010.1 FANhyb_rscf00002011.1.g00002.1 FANhyb_icon00001547_a.1.g00001.1 FANhyb_icon00035501_a.1.g00001.1 FANhyb_rscf00000039.1.g00005.1 FANhyb_icon00028391_a.1.g00001.1 FANhyb_rscf00001078.1.g00004.1 FANhyb_rscf00006012.1.g00001.1 FANhyb_rscf00005290.1.g00001.1 FANhyb_icon00000968_a.1.g00001.1
FANhyb_rscf00001137.1.g00001.1 FANhyb_icon00006895_a.1.g00001.1 FANhyb_rscf00000384.1.g00009.1 FANhyb_rscf00001911.1.g00002.1 FANhyb_icon00016851_a.1.g00001.1 FANhyb_rscf00000009.1.g00013.1 FANhyb_icon00038233_a.1.g00001.1 FANhyb_icon00001194_a.1.g00001.1

Regulon: FANhyb_rscf00000253.1.g00010.1 targets
